Pathway: Purine metabolism - Microchaete diplosiphon
KEGG pathway mdp00230
Organism: Microchaete diplosiphon (Prokaryotes > Bacteria > Cyanobacteriota > Microchaete)
Derived from the reference map by orthology, which does not show that the pathway is active here.
Only part of this genome's gene assignments is listed here.
Class: Metabolism > Nucleotide metabolism

De novo purine biosynthesis, PRPP + glutamine => IMP (module M00048, complete in this genome):
1) 5-Phospho-alpha-D-ribose 1-diphosphate + L-Glutamine => 5-Phosphoribosylamine. 5-Phosphoribosylamine + Diphosphate + L-Glutamate <=> L-Glutamine + 5-Phospho-alpha-D-ribose 1-diphosphate + H2O (R01072, EC 2.4.2.14). Catalysed by amidophosphoribosyltransferase: NIES3275_35670.
2) 5-Phosphoribosylamine => 5'-Phosphoribosylglycinamide. ATP + 5-Phosphoribosylamine + Glycine <=> ADP + Orthophosphate + 5'-Phosphoribosylglycinamide (R04144, EC 6.3.4.13). Catalysed by phosphoribosylamine---glycine ligase: NIES3275_17510.
3) 5'-Phosphoribosylglycinamide => 5'-Phosphoribosyl-N-formylglycinamide. 10-Formyltetrahydrofolate + 5'-Phosphoribosylglycinamide <=> Tetrahydrofolate + 5'-Phosphoribosyl-N-formylglycinamide (R04325, EC 2.1.2.2). Catalysed by phosphoribosylglycinamide formyltransferase 1: NIES3275_00470. Alternatively: Formate + ATP + 5'-Phosphoribosylglycinamide <=> ADP + Orthophosphate + 5'-Phosphoribosyl-N-formylglycinamide (R06974, EC 6.3.1.21). Catalysed by phosphoribosylglycinamide formyltransferase 2: NIES3275_23690.
4) 5'-Phosphoribosyl-N-formylglycinamide => 2-(Formamido)-N1-(5'-phosphoribosyl)acetamidine. ATP + 5'-Phosphoribosyl-N-formylglycinamide + L-Glutamine + H2O <=> ADP + Orthophosphate + 2-(Formamido)-N1-(5'-phosphoribosyl)acetamidine + L-Glutamate (R04463, EC 6.3.5.3). Catalysed by phosphoribosylformylglycinamidine synthase subunit PurS: NIES3275_74460; phosphoribosylformylglycinamidine synthase subunit PurQ / glutaminase: NIES3275_74450; phosphoribosylformylglycinamidine synthase subunit PurL: NIES3275_35660.
5) 2-(Formamido)-N1-(5'-phosphoribosyl)acetamidine => Aminoimidazole ribotide. ATP + 2-(Formamido)-N1-(5'-phosphoribosyl)acetamidine <=> ADP + Orthophosphate + Aminoimidazole ribotide (R04208, EC 6.3.3.1). Catalysed by phosphoribosylformylglycinamidine cyclo-ligase: NIES3275_00410.
6) Aminoimidazole ribotide => 5-Carboxyamino-1-(5-phospho-D-ribosyl)imidazole. ATP + Aminoimidazole ribotide + HCO3- <=> ADP + Orthophosphate + 5-Carboxyamino-1-(5-phospho-D-ribosyl)imidazole (R07404, EC 6.3.4.18). Catalysed by 5-(carboxyamino)imidazole ribonucleotide synthase: NIES3275_55890.
7) 5-Carboxyamino-1-(5-phospho-D-ribosyl)imidazole <=> 1-(5-Phospho-D-ribosyl)-5-amino-4-imidazolecarboxylate (R07405, EC 5.4.99.18). Catalysed by 5-(carboxyamino)imidazole ribonucleotide mutase: NIES3275_63400.
8) 1-(5-Phospho-D-ribosyl)-5-amino-4-imidazolecarboxylate <=> 1-(5'-Phosphoribosyl)-5-amino-4-(N-succinocarboxamide)-imidazole. ATP + 1-(5-Phospho-D-ribosyl)-5-amino-4-imidazolecarboxylate + L-Aspartate <=> ADP + Orthophosphate + 1-(5'-Phosphoribosyl)-5-amino-4-(N-succinocarboxamide)-imidazole (R04591, EC 6.3.2.6). Catalysed by phosphoribosylaminoimidazole-succinocarboxamide synthase: NIES3275_26230.
9) 1-(5'-Phosphoribosyl)-5-amino-4-(N-succinocarboxamide)-imidazole <=> 1-(5'-Phosphoribosyl)-5-amino-4-imidazolecarboxamide. 1-(5'-Phosphoribosyl)-5-amino-4-(N-succinocarboxamide)-imidazole <=> Fumarate + 1-(5'-Phosphoribosyl)-5-amino-4-imidazolecarboxamide (R04559, EC 4.3.2.2). Catalysed by adenylosuccinate lyase: NIES3275_62570.
10) 1-(5'-Phosphoribosyl)-5-amino-4-imidazolecarboxamide => 1-(5'-Phosphoribosyl)-5-formamido-4-imidazolecarboxamide. 10-Formyltetrahydrofolate + 1-(5'-Phosphoribosyl)-5-amino-4-imidazolecarboxamide <=> Tetrahydrofolate + 1-(5'-Phosphoribosyl)-5-formamido-4-imidazolecarboxamide (R04560, EC 2.1.2.3). Catalysed by phosphoribosylaminoimidazolecarboxamide formyltransferase / IMP cyclohydrolase: purH (NIES3275_14330).
11) 1-(5'-Phosphoribosyl)-5-formamido-4-imidazolecarboxamide <=> IMP. IMP + H2O <=> 1-(5'-Phosphoribosyl)-5-formamido-4-imidazolecarboxamide (R01127, EC 3.5.4.10). Catalysed by phosphoribosylaminoimidazolecarboxamide formyltransferase / IMP cyclohydrolase: purH.

Guanine ribonucleotide biosynthesis, IMP => GDP,GTP (module M00050, complete in this genome):
1) IMP => Xanthosine 5'-phosphate. IMP + NAD+ + H2O <=> Xanthosine 5'-phosphate + NADH + H+ (R01130, EC 1.1.1.205). Catalysed by IMP dehydrogenase: NIES3275_59970.
2) Xanthosine 5'-phosphate => GMP. ATP + Xanthosine 5'-phosphate + Ammonia <=> AMP + Diphosphate + GMP (R01230, EC 6.3.5.2). Catalysed by GMP synthase (glutamine-hydrolysing): NIES3275_10710. Alternatively: ATP + Xanthosine 5'-phosphate + L-Glutamine + H2O <=> AMP + Diphosphate + GMP + L-Glutamate (R01231, EC 6.3.5.2). Catalysed by GMP synthase (glutamine-hydrolysing): NIES3275_10710.
3) GMP <=> GDP. ATP + GMP <=> ADP + GDP (R00332, EC 2.7.4.8). Catalysed by guanylate kinase: NIES3275_38650.
4) GDP <=> GTP. ATP + GDP <=> ADP + GTP (R00330, EC 2.7.4.6). Catalysed by nucleoside-diphosphate kinase: NIES3275_63900.

Adenine ribonucleotide biosynthesis, IMP => ADP,ATP (module M00049, complete in this genome):
1) IMP => N6-(1,2-Dicarboxyethyl)-AMP. GTP + IMP + L-Aspartate <=> GDP + Orthophosphate + N6-(1,2-Dicarboxyethyl)-AMP (R01135, EC 6.3.4.4). Catalysed by adenylosuccinate synthase: NIES3275_74580.
2) N6-(1,2-Dicarboxyethyl)-AMP => AMP. N6-(1,2-Dicarboxyethyl)-AMP <=> Fumarate + AMP (R01083, EC 4.3.2.2). Catalysed by adenylosuccinate lyase: NIES3275_62570.
3) AMP <=> ADP. ATP + AMP <=> 2 ADP (R00127, EC 2.7.4.3). Catalysed by adenylate kinase: NIES3275_03810, NIES3275_64640.
4) ADP <=> ATP. ATP + NDP <=> ADP + Nucleoside triphosphate (R00331, EC 2.7.4.6). Catalysed by nucleoside-diphosphate kinase: NIES3275_63900.

Adenine ribonucleotide degradation, AMP => Urate (module M00958, partly present):
1) AMP => IMP. Reaction R00181.
2) IMP => Inosine. IMP + H2O <=> Inosine + Orthophosphate (R01126, EC 3.1.3.5). Catalysed by 5'/3'-nucleotidase: NIES3275_24820, NIES3275_42370.
3) From the substrate of step 1: AMP => Adenosine. AMP + H2O <=> Adenosine + Orthophosphate (R00183, EC 3.1.3.5). Catalysed by 5'/3'-nucleotidase: NIES3275_24820, NIES3275_42370.
4) Adenosine => Inosine. Adenosine + H2O <=> Inosine + Ammonia (R01560, EC 3.5.4.4). Catalysed by adenosine deaminase: NIES3275_74600; purine-nucleoside/S-methyl-5'-thioadenosine phosphorylase / adenosine deaminase: NIES3275_44140.
5) Inosine <=> Hypoxanthine. Inosine + Orthophosphate <=> Hypoxanthine + alpha-D-Ribose 1-phosphate (R01863, EC 2.4.2.1). Catalysed by purine-nucleoside/S-methyl-5'-thioadenosine phosphorylase / adenosine deaminase: NIES3275_44140.
6) Hypoxanthine => Xanthine. Hypoxanthine + NAD+ + H2O <=> Xanthine + NADH + H+ (R01768, EC 1.17.1.4). Catalysed by xanthine dehydrogenase YagR molybdenum-binding subunit: NIES3275_34250; xanthine dehydrogenase YagS FAD-binding subunit: NIES3275_34240.
7) Xanthine => Urate. Xanthine + NAD+ + H2O <=> Urate + NADH + H+ (R02103, EC 1.17.1.4). Catalysed by xanthine dehydrogenase YagR molybdenum-binding subunit: NIES3275_34250; xanthine dehydrogenase YagS FAD-binding subunit: NIES3275_34240.

Guanine ribonucleotide degradation, GMP => Urate (module M00959, partly present):
1) GMP => Guanosine. GMP + H2O <=> Guanosine + Orthophosphate (R01227, EC 3.1.3.5). Catalysed by 5'/3'-nucleotidase: NIES3275_24820, NIES3275_42370.
2) Guanosine <=> Guanine. Guanosine + Orthophosphate <=> Guanine + alpha-D-Ribose 1-phosphate (R02147, EC 2.4.2.1). Catalysed by purine-nucleoside/S-methyl-5'-thioadenosine phosphorylase / adenosine deaminase: NIES3275_44140.
3) Guanine => Xanthine. Reaction R01676.
4) Xanthine => Urate. Reaction R02103 (NIES3275_34250, NIES3275_34240), as in step 7 of module M00958.

Further reactions:
* Urate => 5-Hydroxyisourate. Urate + NADH + H+ + Oxygen <=> 5-Hydroxyisourate + NAD+ + H2O (R09514, EC 1.14.13.113). Catalysed by FAD-dependent urate hydroxylase: NIES3275_19750.
* (S)-Allantoin <=> Allantoate. (S)-Allantoin + H2O <=> Allantoate (R02425, EC 3.5.2.5). Catalysed by allantoinase: NIES3275_11310.
* D-Ribose 5-phosphate => 5-Phospho-alpha-D-ribose 1-diphosphate. ATP + D-Ribose 5-phosphate <=> AMP + 5-Phospho-alpha-D-ribose 1-diphosphate (R01049, EC 2.7.6.1). Catalysed by ribose-phosphate pyrophosphokinase: NIES3275_55120.
* 1-(5'-Phosphoribosyl)-5-amino-4-imidazolecarboxamide <=> 5-Amino-4-imidazolecarboxyamide. 1-(5'-Phosphoribosyl)-5-amino-4-imidazolecarboxamide + Diphosphate <=> 5-Amino-4-imidazolecarboxyamide + 5-Phospho-alpha-D-ribose 1-diphosphate (R04378, EC 2.4.2.7). Catalysed by adenine phosphoribosyltransferase: NIES3275_30950.
* dAMP <=> dADP. ATP + dAMP <=> ADP + dADP (R01547, EC 2.7.4.3). Catalysed by adenylate kinase: NIES3275_03810, NIES3275_64640.
* dADP <=> dATP. ATP + dADP <=> ADP + dATP (R01137, EC 2.7.4.6). Catalysed by nucleoside-diphosphate kinase: NIES3275_63900.
* dAMP <=> Deoxyadenosine. dAMP + H2O <=> Deoxyadenosine + Orthophosphate (R02088, EC 3.1.3.5). Catalysed by 5'/3'-nucleotidase: NIES3275_24820, NIES3275_42370.
* Deoxyadenosine => Deoxyinosine. Deoxyadenosine + H2O <=> Deoxyinosine + Ammonia (R02556, EC 3.5.4.4). Catalysed by adenosine deaminase: NIES3275_74600.
* AMP <=> Adenine. AMP + Diphosphate <=> Adenine + 5-Phospho-alpha-D-ribose 1-diphosphate (R00190, EC 2.4.2.7). Catalysed by adenine phosphoribosyltransferase: NIES3275_30950.
* Adenosine <=> Adenine. Adenosine + Orthophosphate <=> Adenine + alpha-D-Ribose 1-phosphate (R01561, EC 2.4.2.1). Catalysed by purine-nucleoside/S-methyl-5'-thioadenosine phosphorylase / adenosine deaminase: NIES3275_44140.
* Xanthosine 5'-phosphate => Xanthosine. Xanthosine 5'-phosphate + H2O <=> Xanthosine + Orthophosphate (R02719, EC 3.1.3.5). Catalysed by 5'/3'-nucleotidase: NIES3275_24820, NIES3275_42370.
* Urea => HCO3- + Ammonia. Urea + 2 H2O <=> HCO3- + 2 Ammonia (R13420, EC 3.5.1.5). Catalysed by urease subunit alpha: NIES3275_29630; urease subunit beta: NIES3275_29650; urease subunit gamma: ureA (NIES3275_29660).
* ADP => P1,P4-Bis(5'-adenosyl)tetraphosphate. ADP + ATP <=> Orthophosphate + P1,P4-Bis(5'-adenosyl)tetraphosphate (R00126, EC 2.7.7.53). Catalysed by sulfate adenylyltransferase (ADP) / ATP adenylyltransferase: NIES3275_31240.
* ATP => 3',5'-Cyclic AMP. ATP <=> 3',5'-Cyclic AMP + Diphosphate (R00089, EC 4.6.1.1). Catalysed by adenylate cyclase: NIES3275_04970, cyaA (NIES3275_12050), NIES3275_26260, NIES3275_26570, NIES3275_46610, NIES3275_56320, NIES3275_58920.
* ATP => dATP. dATP + Thioredoxin disulfide + H2O <=> ATP + Thioredoxin (R02014, EC 1.17.4.2). Catalysed by ribonucleotide reductase, class II: NIES3275_43250.
* dGDP <=> dGTP. ATP + dGDP <=> ADP + dGTP (R01857, EC 2.7.4.6). Catalysed by nucleoside-diphosphate kinase: NIES3275_63900.
* dGTP => dGMP. dGTP + H2O <=> dGMP + Diphosphate (R01855, EC 3.6.1.-). Catalysed by XTP/dITP diphosphohydrolase: NIES3275_60880.
* dGMP <=> Deoxyguanosine. dGMP + H2O <=> Deoxyguanosine + Orthophosphate (R01968, EC 3.1.3.5). Catalysed by 5'/3'-nucleotidase: NIES3275_24820, NIES3275_42370.
* dGMP <=> dGDP. ATP + dGMP <=> ADP + dGDP (R02090, EC 2.7.4.8). Catalysed by guanylate kinase: NIES3275_38650.
* N6-Succino-2-amino-2'-deoxyadenylate => dZMP. N6-Succino-2-amino-2'-deoxyadenylate <=> dZMP + Fumarate (R12851, EC 4.3.2.2). Catalysed by adenylosuccinate lyase: NIES3275_62570.
* dZMP => dZDP. dZMP + ATP <=> dZDP + ADP (R12852, EC 2.7.4.8). Catalysed by guanylate kinase: NIES3275_38650.
* dZDP => dZTP. dZDP + ATP <=> dZTP + ADP (R12853, EC 2.7.4.6). Catalysed by nucleoside-diphosphate kinase: NIES3275_63900.
* GTP => Guanosine 3'-diphosphate 5'-triphosphate. ATP + GTP <=> AMP + Guanosine 3'-diphosphate 5'-triphosphate (R00429, EC 2.7.6.5). Catalysed by GTP diphosphokinase / guanosine-3',5'-bis(diphosphate) 3'-diphosphatase: NIES3275_63050.
* Guanosine 3'-diphosphate 5'-triphosphate <=> Guanosine 3',5'-bis(diphosphate). Guanosine 3'-diphosphate 5'-triphosphate + H2O <=> Guanosine 3',5'-bis(diphosphate) + Orthophosphate (R03409, EC 3.6.1.11, 3.6.1.40). Catalysed by exopolyphosphatase / guanosine-5'-triphosphate,3'-diphosphate pyrophosphatase: NIES3275_62030.
* Guanosine 3',5'-bis(diphosphate) <=> GDP. Guanosine 3',5'-bis(diphosphate) + H2O <=> GDP + Diphosphate (R00336, EC 3.1.7.2). Catalysed by GTP diphosphokinase / guanosine-3',5'-bis(diphosphate) 3'-diphosphatase: NIES3275_63050.
* GTP => 3',5'-Cyclic GMP. GTP <=> 3',5'-Cyclic GMP + Diphosphate (R00434, EC 4.6.1.1). Catalysed by adenylate cyclase: NIES3275_04970, cyaA, NIES3275_26260, NIES3275_26570, NIES3275_46610, NIES3275_56320, NIES3275_58920.
* GTP => dGTP. dGTP + Thioredoxin disulfide + H2O <=> GTP + Thioredoxin (R02020, EC 1.17.4.2). Catalysed by ribonucleotide reductase, class II: NIES3275_43250.
* IDP <=> ITP. ATP + IDP <=> ADP + ITP (R00722, EC 2.7.4.6). Catalysed by nucleoside-diphosphate kinase: NIES3275_63900.
* ITP => IMP. ITP + H2O <=> IMP + Diphosphate (R00720, EC 3.6.1.66). Catalysed by XTP/dITP diphosphohydrolase: NIES3275_60880.
* ADP-ribose => D-Ribose 5-phosphate. ADP-ribose + H2O <=> AMP + D-Ribose 5-phosphate (R01054, EC 3.6.1.13, 3.6.1.-). Catalysed by ADP-ribose diphosphatase: NIES3275_51570, NIES3275_59880.
* alpha-D-Ribose 1-phosphate <=> D-Ribose 5-phosphate (R01057, EC 5.4.2.2). Catalysed by phosphoglucomutase: NIES3275_21800.
* XTP => Xanthosine 5'-phosphate. XTP + H2O <=> Xanthosine 5'-phosphate + Diphosphate (R02720, EC 3.6.1.66). Catalysed by XTP/dITP diphosphohydrolase: NIES3275_60880.
* dIDP <=> dITP. ATP + dIDP <=> ADP + dITP (R03530, EC 2.7.4.6). Catalysed by nucleoside-diphosphate kinase: NIES3275_63900.
* dITP => 2'-Deoxyinosine 5'-phosphate. dITP + H2O <=> 2'-Deoxyinosine 5'-phosphate + Diphosphate (R03531, EC 3.6.1.66). Catalysed by XTP/dITP diphosphohydrolase: NIES3275_60880.
* 3'-AMP => Adenosine. 3'-AMP + H2O <=> Adenosine + Orthophosphate (R01562, EC 3.1.3.6). Catalysed by 5'/3'-nucleotidase: NIES3275_24820, NIES3275_42370.
* Guanosine 3'-phosphate => Guanosine. Guanosine 3'-phosphate + H2O <=> Guanosine + Orthophosphate (R02148, EC 3.1.3.6). Catalysed by 5'/3'-nucleotidase: NIES3275_24820, NIES3275_42370.
* Sulfate => Adenylyl sulfate. ATP + Sulfate <=> Diphosphate + Adenylyl sulfate (R00529, EC 2.7.7.4). Catalysed by sulfate adenylyltransferase: sat (NIES3275_02040).
* Adenylyl sulfate => 3'-Phosphoadenylyl sulfate. ATP + Adenylyl sulfate <=> ADP + 3'-Phosphoadenylyl sulfate (R00509, EC 2.7.1.25). Catalysed by adenylylsulfate kinase: NIES3275_76920.
* Adenylyl sulfate => P1,P4-Bis(5'-adenosyl)tetraphosphate. Adenylyl sulfate + ATP <=> Sulfate + P1,P4-Bis(5'-adenosyl)tetraphosphate (R01618, EC 2.7.7.53). Catalysed by sulfate adenylyltransferase (ADP) / ATP adenylyltransferase: NIES3275_31240.

Modules complete in this genome:
* De novo purine biosynthesis, PRPP + glutamine => IMP (M00048)
* Adenine ribonucleotide biosynthesis, IMP => ADP,ATP (M00049)
* Guanine ribonucleotide biosynthesis, IMP => GDP,GTP (M00050)
* PRPP biosynthesis, ribose-5P => PRPP (M00005)
